EMBL GEMs Prevotella oryzae DSM 17970: genome-scale metabolic model of Prevotella oryzae DSM 17970
Built automatically with CarveMe from the RefSeq genome (Machado et al. 2018, PMID 30192979).

The model has 1383 reactions, 1012 metabolites and 543 genes. Metabolites by compartment: cytosol 679, extracellular space 170, periplasm 163.
The model file names no subsystems; reactions are grouped by the subsystem or pathway that their identifiers have in BiGG, VMH, KEGG or MetaCyc, so a group may be only a fragment of its pathway.

Subsystems (reactions, genes):
- Exchange and demand reactions: 167, 0
- Cell Envelope Biosynthesis: 119, 36
- Nucleotide Salvage Pathway: 98, 40
- Transport, Inner Membrane: 97, 27
- Glycerophospholipid metabolism: 80, 5
- Alternate Carbon Metabolism: 79, 68
- Cofactor and Prosthetic Group Biosynthesis: 77, 70
- Transport, Outer Membrane Porin: 74, 2
- Transport: 67, 35
- Transport, extracellular: 39, 13
- Inorganic Ion Transport and Metabolism: 28, 18
- Membrane Lipid Metabolism: 27, 10
- Tyrosine, Tryptophan, and Phenylalanine Metabolism: 23, 27
- Purine and Pyrimidine Biosynthesis: 22, 23
- Lipopolysaccharide Biosynthesis / Recycling: 21, 15
- Arginine and proline metabolism: 20, 14
- Methionine Metabolism: 20, 15
- Glycolysis / Gluconeogenesis: 16, 25
- Valine, leucine, and isoleucine metabolism: 15, 13
- Transport, Outer Membrane: 14, 5
- Reactions with no subsystem: 14, 12
- Murein Recycling: 12, 11
- Threonine and Lysine Metabolism: 12, 12
- Pentose phosphate pathway: 12, 10
- Murein Biosynthesis: 12, 6
- Cysteine Metabolism: 10, 12
- Histidine metabolism: 10, 8
- Oxidative Phosphorylation: 9, 13
- Glycine and Serine Metabolism: 9, 9
- Folate Metabolism: 9, 9
- Alanine and Aspartate Metabolism: 8, 12
- Amino Acid Metabolism: 7, 5
- NAD Metabolism: 7, 5
- Pyruvate metabolism: 6, 9
- Xylan Metabolism: 6, 4
- Glutamate metabolism: 6, 7
- Nucleotides and nucleic acids: 5, 2
- Nitrogen metabolism: 5, 4
- 4 hydroxyphenylacetate catabolism: 4, 1
- Lysine biosynthesis: 4, 3
- Nucleotide Metabolism: 4, 4
- Methylglyoxal Metabolism: 4, 5
- Fatty Acid Metabolism: 4, 0
- Central Metabolism: 4, 5
- Anaplerotic Reactions: 4, 3
- Tyrosine metabolism: 3, 1
- Riboflavin metabolism: 3, 3
- Starch metabolism: 3, 2
- Butanoate metabolism: 3, 2
- Pyrimidine metabolism: 3, 3
- Citric Acid Cycle: 3, 4
- Mannan Metabolism: 3, 1
- Galactose metabolism: 3, 2
- Amino acids and related molecules: 3, 2
- Fructose and mannose metabolism: 3, 2
- PHAs Metabolism: 2, 0
- Pentose and glucuronate interconversions: 2, 1
- Lipids: 2, 1
- Fatty Acid Degradation: 2, 1
- Propanoate metabolism: 2, 3
- Nucleotides: 2, 1
- Carbohydrates and related molecules: 2, 3
- Starch and sucrose metabolism: 2, 4
- Aromatic Compound degradation: 2, 0
- Membrane bioenergetics: 2, 1
- Purine metabolism: 2, 0
- Glucan Metabolism: 2, 3
- Laminarine Metabolism: 2, 3
- Biomass and maintenance functions: 2, 3
- TCA cycle: 2, 1
- Energy Metabolism: 2, 3
- Glycine, serine, alanine, and threonine metabolism: 2, 2
- Ubiquinone and other terpenoid-quinone biosynthesis: 1, 1
- IMP Biosynthesis: 1, 1
- Tryptophan metabolism: 1, 0
- Phenylalanine, tyrosine and tryptophan biosynthesis: 1, 2
- Cellulose Metabolism: 1, 0
- Alternate Carbon and Nitrogen source, Amines and Polyamines Metabolism: 1, 1
- Folate biosynthesis: 1, 1
- Fatty acid activation: 1, 1
- Respiratory chain: 1, 2
- Glyoxylate Metabolism: 1, 1
- Glycogen Metabolism: 1, 1
- Glutathione metabolism: 1, 2
- Nitrite metabolism: 1, 1
- Inositol phosphate metabolism: 1, 1
- Wood Ljungadhl Pathway: 1, 0
- Nicotinate and nicotinamide metabolism: 1, 1
- Nitrate Reduction Pathway: 1, 0
- Valine, leucine and isoleucine degradation: 1, 0
- Photorespiration/Glyoxylate Degredation: 1, 1
- Respiration: 1, 0
- Vitamins and Cofactor Biosynthesis: 1, 1
- Raffinose Metabolism: 1, 1
- Secondary transporters: 1, 1
- Cofactor Metabolism: 1, 0
- Glycogen and sucrose metabolism: 1, 1
- Alanine, aspartate and glutamate metabolism: 1, 0
- Lipopolysaccharide biosynthesis: 1, 1
- Cofactor and Prosthetic Group Metabolism: 1, 4
- Aromatic Compounds Degradation, Toluene Pathway: 1, 0

Biomass reaction Biomass reaction: 0.000215957 10-Formyltetrahydrofolate + 0.497466 L-Alanine + 0.000215957 S-Adenosyl-L-methionine + 0.286451 L-Arginine + 0.233442 L-Asparagine + 0.233442 L-Aspartate + 52.4155 ATP + 0.00504062 Calcium + 0.00504062 Chloride + 0.000557809 Coenzyme A + 9.68419e-05 Co2+ + 0.129292 CTP + 0.000686609 Cu2+ + 0.0886878 L-Cysteine + 0.0253397 DATP + 0.0261638 DCTP + 0.0261638 DGTP + 0.0253397 DTTP + 0.000215957 Flavin adenine dinucleotide oxidized + 0.00650293 Fe2+ + 0.00756142 Fe3+ + 0.254849 L-Glutamine + 0.254849 L-Glutamate + 0.59329 Glycine + 0.208303 GTP + 47.0666 H2O + 0.0917461 L-Histidine + 0.281354 L-Isoleucine + 0.189029 Potassium + 0.436303 L-Leucine + 0.332324 L-Lysine + 0.148832 L-Methionine + 0.00840103 Magnesium + 0.000215957 5,10-Methylenetetrahydrofolate + 0.000669178 Mn2+ + 9.68419e-05 Menaquinol 8 + 0.00177318 Nicotinamide adenine dinucleotide + 0.000432883 Nicotinamide adenine dinucleotide phosphate + 0.179414 L-Phenylalanine + 0.214074 L-Proline + 0.000215957 Pyridoxal 5'-phosphate + 0.000215957 Riboflavin + 0.208977 L-Serine + 0.004201 Sulfate + 0.000215957 5,6,7,8-Tetrahydrofolate + 0.000215957 Thiamine diphosphate + 0.245675 L-Threonine + 0.0550478 L-Tryptophan + 0.133541 L-Tyrosine + 0.0968419 Undecaprenyl-diphospho-N-acetylmuramoyl-(N-acetylglucosamine)-L-ala-D-glu-meso-2,6-diaminopimeloyl-D-ala-D-ala + 0.139553 UTP + 0.409798 L-Valine + 0.000330231 Zinc => 52.2462 ADP + 52.2462 H+ + 52.242 Phosphate + 0.749462 Diphosphate